Lipid metabolism > phytosterol biosynthesis > phytosterol C4-demethylation complex > scaffold protein component ERG28
Lonicera japonica, MapMan bin assignment (PLAZA 5.0)

Identifier: 5.5.2.5
Parent bin: Lipid metabolism > phytosterol biosynthesis > phytosterol C4-demethylation complex

Genes assigned to this bin (1):
- Lj5A222T80
